Fatty acid synthesis in Enterococcus gallinarum ERR2221218
Subsystem of AGORA2 Enterococcus gallinarum ERR2221218, a genome-scale metabolic model of Enterococcus gallinarum ERR2221218, version 2.01. It holds 102 reactions and 6 genes.

- H+ + NADH + trans-Dec-2-enoyl-[acyl-carrier protein] -> Decanoyl-ACP (n-C10:0ACP) + NAD+ in the cytosol. enoyl-[acyl-carrier-protein] reductase (NADH) (n-C10:0) (EC 1.3.1.9), encoded by ERR2221218.contigs.RAST.CDS.2575.
- Decanoyl-ACP (n-C10:0ACP) + H+ + Malonyl-[acyl-carrier protein] -> 3-Oxododecanoyl-[acyl-carrier protein] + acyl carrier protein + CO2 in the cytosol. 3-oxoacyl-[acyl-carrier-protein] synthase (n-C12:0) (EC 2.3.1.41), encoded by ERR2221218.contigs.RAST.CDS.2934 and ERR2221218.contigs.RAST.CDS.2938.
- 3-Oxododecanoyl-[acyl-carrier protein] + H+ + NADPH <-> (R)-3-Hydroxydodecanoyl-[acyl-carrier protein] + NADP+ in the cytosol. 3-oxoacyl-[acyl-carrier-protein] reductase (n-C12:0) (EC 1.1.1.100), encoded by ERR2221218.contigs.RAST.CDS.2935 or ERR2221218.contigs.RAST.CDS.896.
- acyl carrier protein + CO2 + H2O + Myristoyl-ACP (n-C14:0ACP) + 2 NADP+ -> Dodecanoyl-ACP (n-C12:0ACP) + 3 H+ + Malonyl-[acyl-carrier protein] + 2 NADPH in the cytosol. Fatty-acyl-ACP synthase (n-C14:0ACP), reversed, no gene assigned.
- Dodecanoyl-ACP (n-C12:0ACP) + H+ + Malonyl-[acyl-carrier protein] -> 3-Oxotetradecanoyl-[acyl-carrier protein] + acyl carrier protein + CO2 in the cytosol. 3-oxoacyl-[acyl-carrier-protein] synthase (n-C14:0) (EC 2.3.1.41), encoded by ERR2221218.contigs.RAST.CDS.2938 and ERR2221218.contigs.RAST.CDS.2934.
- 3-Oxotetradecanoyl-[acyl-carrier protein] + H+ + NADPH <-> (R)-3-Hydroxytetradecanoyl-[acyl-carrier protein] + NADP+ in the cytosol. 3-oxoacyl-[acyl-carrier-protein] reductase (n-C14:0) (EC 1.1.1.100), encoded by ERR2221218.contigs.RAST.CDS.2935 or ERR2221218.contigs.RAST.CDS.896.
- H+ + Malonyl-[acyl-carrier protein] + Octanoyl-ACP (n-C8:0ACP) -> 3-Oxodecanoyl-[acyl-carrier protein] + acyl carrier protein + CO2 in the cytosol. 3-oxoacyl-[acyl-carrier-protein] synthase (n-C10:0) (EC 2.3.1.41), encoded by ERR2221218.contigs.RAST.CDS.2938 and ERR2221218.contigs.RAST.CDS.2934.
- 3-Oxodecanoyl-[acyl-carrier protein] + H+ + NADPH <-> (R)-3-Hydroxydecanoyl-[acyl-carrier protein] + NADP+ in the cytosol. 3-oxoacyl-[acyl-carrier-protein] reductase (n-C10:0) (EC 1.1.1.100), encoded by ERR2221218.contigs.RAST.CDS.896 or ERR2221218.contigs.RAST.CDS.2935.
- 10-methyl-undecanoyl-ACP + H+ + Malonyl-[acyl-carrier protein] -> 12-methyl-3-oxo-tridecanoyl-ACP + acyl carrier protein + CO2 in the cytosol. 10-methyl-undecanoyl-ACPmalonyl-[acyl-carrier-protein] C-acyltransferase (decarboxylating) (EC 2.3.1.41), encoded by ERR2221218.contigs.RAST.CDS.2938 and ERR2221218.contigs.RAST.CDS.2934.
- 12-methyl-3-oxo-tridecanoyl-ACP + H+ + NADPH <-> 12-methyl-3-hydroxy-tridecanoyl-ACP + NADP+ in the cytosol. 12-methyl-3-oxo-tridecanoyl-ACPNADP+ oxidoreductase (EC 1.1.1.100), encoded by ERR2221218.contigs.RAST.CDS.896 or ERR2221218.contigs.RAST.CDS.2935.
- 10-methyl-dodecanoyl-ACP + H+ + Malonyl-[acyl-carrier protein] -> 12-methyl-3-oxo-tetra-decanoyl-ACP + acyl carrier protein + CO2 in the cytosol. 10-methyl-dodecanoyl-ACPmalonyl-[acyl-carrier-protein] C-acyltransferase (decarboxylating) (EC 2.3.1.41), encoded by ERR2221218.contigs.RAST.CDS.2934 and ERR2221218.contigs.RAST.CDS.2938.
- 12-methyl-3-oxo-tetra-decanoyl-ACP + H+ + NADPH <-> 12-methyl-3-hydroxy-tetra-decanoyl-ACP + NADP+ in the cytosol. 12-methyl-3-oxo-tetra-decanoyl-ACPNADP+ oxidoreductase (EC 1.1.1.100), encoded by ERR2221218.contigs.RAST.CDS.896 or ERR2221218.contigs.RAST.CDS.2935.
- 12-methyl-3-hydroxy-tetra-decanoyl-ACP -> 12-methyl-trans-tetra-dec-2-enoyl-ACP + H2O in the cytosol. 12-methyl-3-hydroxy-tetra-decanoyl-ACP hydro-lyase (EC 4.2.1.59), no gene assigned.
- 12-methyl-trans-tetra-dec-2-enoyl-ACP + H+ + NADH -> 12-methyl-tetra-decanoyl-ACP + NAD+ in the cytosol. 12-methyl-trans-tetra-dec-2-enoyl-ACPNAD+ oxidoreductase (A-specific) (EC 1.3.1.9), encoded by ERR2221218.contigs.RAST.CDS.2575.
- 12-methyl-tetra-decanoyl-ACP + H+ + Malonyl-[acyl-carrier protein] -> 14-methyl-3-oxo-hexa-decanoyl-ACP + acyl carrier protein + CO2 in the cytosol. 12-methyl-tetra-decanoyl-ACPmalonyl-[acyl-carrier-protein] C-acyltransferase (decarboxylating) (EC 2.3.1.41), encoded by ERR2221218.contigs.RAST.CDS.2938 and ERR2221218.contigs.RAST.CDS.2934.
- 14-methyl-3-oxo-hexa-decanoyl-ACP + H+ + NADPH <-> 14-methyl-3-hydroxy-hexa-decanoyl-ACP + NADP+ in the cytosol. 14-methyl-3-oxo-hexa-decanoyl-ACPNADP+ oxidoreductase (EC 1.1.1.100), encoded by ERR2221218.contigs.RAST.CDS.896 or ERR2221218.contigs.RAST.CDS.2935.
- 14-methyl-3-hydroxy-hexa-decanoyl-ACP -> 14-methyl-trans-hexa-dec-2-enoyl-ACP + H2O in the cytosol. 14-methyl-3-hydroxy-hexa-decanoyl-ACP hydro-lyase (EC 4.2.1.59), no gene assigned.
- 14-methyl-trans-hexa-dec-2-enoyl-ACP + H+ + NADH -> 14-methyl-hexa-decanoyl-ACP + NAD+ in the cytosol. 14-methyl-trans-hexa-dec-2-enoyl-ACPNAD+ oxidoreductase (A-specific) (EC 1.3.1.9), encoded by ERR2221218.contigs.RAST.CDS.2575.
- 11-methyl-dodecanoyl-ACP + H+ + Malonyl-[acyl-carrier protein] -> 13-methyl-3-oxo-tetra-decanoyl-ACP + acyl carrier protein + CO2 in the cytosol. 11-methyl-dodecanoyl-ACPmalonyl-[acyl-carrier-protein] C-acyltransferase (decarboxylating) (EC 2.3.1.41), encoded by ERR2221218.contigs.RAST.CDS.2934 and ERR2221218.contigs.RAST.CDS.2938.
- 13-methyl-3-oxo-tetra-decanoyl-ACP + H+ + NADPH <-> 13-methyl-3-hydroxy-tetra-decanoyl-ACP + NADP+ in the cytosol. 13-methyl-3-oxo-tetra-decanoyl-ACPNADP+ oxidoreductase (EC 1.1.1.100), encoded by ERR2221218.contigs.RAST.CDS.2935 or ERR2221218.contigs.RAST.CDS.896.
- 13-methyl-3-hydroxy-tetra-decanoyl-ACP -> 13-methyl-trans-tetra-dec-2-enoyl-ACP + H2O in the cytosol. 13-methyl-3-hydroxy-tetra-decanoyl-ACP hydro-lyase (EC 4.2.1.59), no gene assigned.
- 13-methyl-trans-tetra-dec-2-enoyl-ACP + H+ + NADH -> 13-methyl-tetra-decanoyl-ACP + NAD+ in the cytosol. 13-methyl-trans-tetra-dec-2-enoyl-ACPNAD+ oxidoreductase (A-specific) (EC 1.3.1.9), encoded by ERR2221218.contigs.RAST.CDS.2575.
- 13-methyl-tetra-decanoyl-ACP + H+ + Malonyl-[acyl-carrier protein] -> 15-methyl-3-oxo-hexa-decanoyl-ACP + acyl carrier protein + CO2 in the cytosol. 13-methyl-tetra-decanoyl-ACPmalonyl-[acyl-carrier-protein] C-acyltransferase (decarboxylating) (EC 2.3.1.41), encoded by ERR2221218.contigs.RAST.CDS.2938 and ERR2221218.contigs.RAST.CDS.2934.
- 15-methyl-3-oxo-hexa-decanoyl-ACP + H+ + NADPH <-> 15-methyl-3-hydroxy-hexa-decanoyl-ACP + NADP+ in the cytosol. 15-methyl-3-oxo-hexa-decanoyl-ACPNADP+ oxidoreductase (EC 1.1.1.100), encoded by ERR2221218.contigs.RAST.CDS.2935 or ERR2221218.contigs.RAST.CDS.896.
- 15-methyl-3-hydroxy-hexa-decanoyl-ACP -> 15-methyl-trans-hexa-dec-2-enoyl-ACP + H2O in the cytosol. 15-methyl-3-hydroxy-hexa-decanoyl-ACP hydro-lyase (EC 4.2.1.59), no gene assigned.
- 15-methyl-trans-hexa-dec-2-enoyl-ACP + H+ + NADH -> 15-methyl-hexa-decanoyl-ACP + NAD+ in the cytosol. 15-methyl-trans-hexa-dec-2-enoyl-ACPNAD+ oxidoreductase (A-specific) (EC 1.3.1.9), encoded by ERR2221218.contigs.RAST.CDS.2575.
- 12-methyl-tridecanoyl-ACP + H+ + Malonyl-[acyl-carrier protein] -> 14-methyl-3-oxo-pentadecanoyl-ACP + acyl carrier protein + CO2 in the cytosol. 12-methyl-tridecanoyl-ACPmalonyl-[acyl-carrier-protein] C-acyltransferase (decarboxylating) (EC 2.3.1.41), encoded by ERR2221218.contigs.RAST.CDS.2934 and ERR2221218.contigs.RAST.CDS.2938.
- 14-methyl-3-oxo-pentadecanoyl-ACP + H+ + NADPH <-> 14-methyl-3-hydroxy-pentadecanoyl-ACP + NADP+ in the cytosol. 14-methyl-3-oxo-pentadecanoyl-ACPNADP+ oxidoreductase (EC 1.1.1.100), encoded by ERR2221218.contigs.RAST.CDS.896 or ERR2221218.contigs.RAST.CDS.2935.
- H+ + Malonyl-[acyl-carrier protein] + Myristoyl-ACP (n-C14:0ACP) -> 3-Oxohexadecanoyl-[acyl-carrier protein] + acyl carrier protein + CO2 in the cytosol. 3-oxoacyl-[acyl-carrier-protein] synthase (n-C16:0) (EC 2.3.1.41), encoded by ERR2221218.contigs.RAST.CDS.2934 and ERR2221218.contigs.RAST.CDS.2938.
- 3-Oxohexadecanoyl-[acyl-carrier protein] + H+ + NADPH <-> R-3-hydroxypalmitoyl-[acyl-carrier protein] + NADP+ in the cytosol. 3-oxoacyl-[acyl-carrier-protein] reductase (n-C16:0) (EC 1.1.1.100), encoded by ERR2221218.contigs.RAST.CDS.2935 or ERR2221218.contigs.RAST.CDS.896.
- H+ + Malonyl-[acyl-carrier protein] + Palmitoyl-ACP (n-C16:0ACP) -> 3-Oxooctadecanoyl-[acyl-carrier protein] + acyl carrier protein + CO2 in the cytosol. 3-oxoacyl-[acyl-carrier-protein] synthase (n-C18:0) (EC 2.3.1.41), encoded by ERR2221218.contigs.RAST.CDS.2938 and ERR2221218.contigs.RAST.CDS.2934.
- 3-Oxooctadecanoyl-[acyl-carrier protein] + H+ + NADPH <-> (R)-3-Hydroxyoctadecanoyl-[acyl-carrier protein] + NADP+ in the cytosol. 3-oxoacyl-[acyl-carrier-protein] reductase (n-C18:0) (EC 1.1.1.100), encoded by ERR2221218.contigs.RAST.CDS.896 or ERR2221218.contigs.RAST.CDS.2935.
- 2-methylpropionyl-ACP,isobutyryl-ACP + H+ + Malonyl-[acyl-carrier protein] -> 4-methyl-3-oxo-pentanoyl-ACP + acyl carrier protein + CO2 in the cytosol. 2-methylpropionyl-ACPmalonyl-[acyl-carrier-protein] C-acyltransferase (decarboxylating) (EC 2.3.1.41), encoded by ERR2221218.contigs.RAST.CDS.2938 and ERR2221218.contigs.RAST.CDS.2934.
- 4-methyl-3-oxo-pentanoyl-ACP + H+ + NADPH <-> 4-methyl-3-hydroxy-pentanoyl-ACP + NADP+ in the cytosol. 4-methyl-3-oxo-pentanoyl-ACPNADP+ oxidoreductase (EC 1.1.1.100), encoded by ERR2221218.contigs.RAST.CDS.896 or ERR2221218.contigs.RAST.CDS.2935.
- 3-methylbutanoyl-ACP,isovaleryl-ACP + H+ + Malonyl-[acyl-carrier protein] -> 5-methyl-3-oxo-hexanoyl-ACP + acyl carrier protein + CO2 in the cytosol. 3-methylbutanoyl-ACPmalonyl-[acyl-carrier-protein] C-acyltransferase (decarboxylating) (EC 2.3.1.41), encoded by ERR2221218.contigs.RAST.CDS.2934 and ERR2221218.contigs.RAST.CDS.2938.
- 5-methyl-3-oxo-hexanoyl-ACP + H+ + NADPH <-> 5-methyl-3-hydroxy-hexanoyl-ACP + NADP+ in the cytosol. 5-methyl-3-oxo-hexanoyl-ACPNADP+ oxidoreductase (EC 1.1.1.100), encoded by ERR2221218.contigs.RAST.CDS.896 or ERR2221218.contigs.RAST.CDS.2935.
- 5-methyl-3-hydroxy-hexanoyl-ACP -> 5-methyl-trans-hex-2-enoyl-ACP + H2O in the cytosol. 5-methyl-3-hydroxy-hexanoyl-ACP hydro-lyase (EC 4.2.1.59), no gene assigned.
- 5-methyl-trans-hex-2-enoyl-ACP + H+ + NADH -> 5-methyl-hexanoyl-ACP + NAD+ in the cytosol. 5-methyl-trans-hex-2-enoyl-ACPNAD+ oxidoreductase (A-specific) (EC 1.3.1.9), encoded by ERR2221218.contigs.RAST.CDS.2575.
- 5-methyl-hexanoyl-ACP + H+ + Malonyl-[acyl-carrier protein] -> 7-methyl-3-oxo-octanoyl-ACP + acyl carrier protein + CO2 in the cytosol. 5-methyl-hexanoyl-ACPmalonyl-[acyl-carrier-protein] C-acyltransferase (decarboxylating) (EC 2.3.1.41), encoded by ERR2221218.contigs.RAST.CDS.2934 and ERR2221218.contigs.RAST.CDS.2938.
- 7-methyl-3-oxo-octanoyl-ACP + H+ + NADPH <-> 7-methyl-3-hydroxy-octanoyl-ACP + NADP+ in the cytosol. 7-methyl-3-oxo-octanoyl-ACPNADP+ oxidoreductase (EC 1.1.1.100), encoded by ERR2221218.contigs.RAST.CDS.2935 or ERR2221218.contigs.RAST.CDS.896.
- 7-methyl-3-hydroxy-octanoyl-ACP -> 7-methyl-trans-oct-2-enoyl-ACP + H2O in the cytosol. 7-methyl-3-hydroxy-octanoyl-ACP hydro-lyase (EC 4.2.1.59), no gene assigned.
- 7-methyl-trans-oct-2-enoyl-ACP + H+ + NADH -> 7-methyl-octanoyl-ACP + NAD+ in the cytosol. 7-methyl-trans-oct-2-enoyl-ACPNAD+ oxidoreductase (A-specific) (EC 1.3.1.9), encoded by ERR2221218.contigs.RAST.CDS.2575.
- 7-methyl-octanoyl-ACP + H+ + Malonyl-[acyl-carrier protein] -> 9-methyl-3-oxo-decanoyl-ACP + acyl carrier protein + CO2 in the cytosol. 7-methyl-octanoyl-ACPmalonyl-[acyl-carrier-protein] C-acyltransferase (decarboxylating) (EC 2.3.1.41), encoded by ERR2221218.contigs.RAST.CDS.2938 and ERR2221218.contigs.RAST.CDS.2934.
- 9-methyl-3-oxo-decanoyl-ACP + H+ + NADPH <-> 9-methyl-3-hydroxy-decanoyl-ACP + NADP+ in the cytosol. 9-methyl-3-oxo-decanoyl-ACPNADP+ oxidoreductase (EC 1.1.1.100), encoded by ERR2221218.contigs.RAST.CDS.896 or ERR2221218.contigs.RAST.CDS.2935.
- 9-methyl-3-hydroxy-decanoyl-ACP -> 9-methyl-trans-dec-2-enoyl-ACP + H2O in the cytosol. 9-methyl-3-hydroxy-decanoyl-ACP hydro-lyase (EC 4.2.1.59), no gene assigned.
- 9-methyl-trans-dec-2-enoyl-ACP + H+ + NADH -> 9-methyl-decanoyl-ACP + NAD+ in the cytosol. 9-methyl-trans-dec-2-enoyl-ACPNAD+ oxidoreductase (A-specific) (EC 1.3.1.9), encoded by ERR2221218.contigs.RAST.CDS.2575.
- 9-methyl-decanoyl-ACP + H+ + Malonyl-[acyl-carrier protein] -> 11-methyl-3-oxo-dodecanoyl-ACP + acyl carrier protein + CO2 in the cytosol. 9-methyl-decanoyl-ACPmalonyl-[acyl-carrier-protein] C-acyltransferase (decarboxylating) (EC 2.3.1.41), encoded by ERR2221218.contigs.RAST.CDS.2938 and ERR2221218.contigs.RAST.CDS.2934.
- 11-methyl-3-oxo-dodecanoyl-ACP + H+ + NADPH <-> 11-methyl-3-hydroxy-dodecanoyl-ACP + NADP+ in the cytosol. 11-methyl-3-oxo-dodecanoyl-ACPNADP+ oxidoreductase (EC 1.1.1.100), encoded by ERR2221218.contigs.RAST.CDS.896 or ERR2221218.contigs.RAST.CDS.2935.
- 11-methyl-3-hydroxy-dodecanoyl-ACP -> 11-methyl-trans-dodec-2-enoyl-ACP + H2O in the cytosol. 11-methyl-3-hydroxy-dodecanoyl-ACP hydro-lyase (EC 4.2.1.59), no gene assigned.
- 11-methyl-trans-dodec-2-enoyl-ACP + H+ + NADH -> 11-methyl-dodecanoyl-ACP + NAD+ in the cytosol. 11-methyl-trans-dodec-2-enoyl-ACPNAD+ oxidoreductase (A-specific) (EC 1.3.1.9), encoded by ERR2221218.contigs.RAST.CDS.2575.
- 2-methylbutanoyl-ACP,2-methylbutyryl-ACP + H+ + Malonyl-[acyl-carrier protein] -> 4-methyl-3-oxo-hexanoyl-ACP + acyl carrier protein + CO2 in the cytosol. 4-methyl-3-oxo-hexanoyl-ACPmalonyl-[acyl-carrier-protein] C-acyltransferase (decarboxylating) (EC 2.3.1.41), encoded by ERR2221218.contigs.RAST.CDS.2938 and ERR2221218.contigs.RAST.CDS.2934.
- 4-methyl-3-oxo-hexanoyl-ACP + H+ + NADPH <-> 4-methyl-3-hydroxy-hexanoyl-ACP + NADP+ in the cytosol. 4-methyl-3-oxo-hexanoyl-ACPNADP+ oxidoreductase (EC 1.1.1.100), encoded by ERR2221218.contigs.RAST.CDS.2935 or ERR2221218.contigs.RAST.CDS.896.
- 4-methyl-3-hydroxy-hexanoyl-ACP -> 4-methyl-trans-hex-2-enoyl-ACP + H2O in the cytosol. 4-methyl-3-hydroxy-hexanoyl-ACP hydro-lyase (EC 4.2.1.59), no gene assigned.
- 4-methyl-trans-hex-2-enoyl-ACP + H+ + NADH -> 4-methyl-hexanoyl-ACP + NAD+ in the cytosol. 4-methyl-trans-hex-2-enoyl-ACPNAD+ oxidoreductase (A-specific) (EC 1.3.1.9), encoded by ERR2221218.contigs.RAST.CDS.2575.
- 4-methyl-hexanoyl-ACP + H+ + Malonyl-[acyl-carrier protein] -> 6-methyl-3-oxo-octanoyl-ACP + acyl carrier protein + CO2 in the cytosol. 4-methyl-hexanoyl-ACPmalonyl-[acyl-carrier-protein] C-acyltransferase (decarboxylating) (EC 2.3.1.41), encoded by ERR2221218.contigs.RAST.CDS.2938 and ERR2221218.contigs.RAST.CDS.2934.
- 6-methyl-3-oxo-octanoyl-ACP + H+ + NADPH <-> 6-methyl-3-hydroxy-octanoyl-ACP + NADP+ in the cytosol. 6-methyl-3-oxo-octanoyl-ACPNADP+ oxidoreductase (EC 1.1.1.100), encoded by ERR2221218.contigs.RAST.CDS.896 or ERR2221218.contigs.RAST.CDS.2935.
- 6-methyl-3-hydroxy-octanoyl-ACP -> 6-methyl-trans-oct-2-enoyl-ACP + H2O in the cytosol. 6-methyl-3-hydroxy-octanoyl-ACP hydro-lyase (EC 4.2.1.59), no gene assigned.
- 6-methyl-trans-oct-2-enoyl-ACP + H+ + NADH -> 6-methyl-octanoyl-ACP + NAD+ in the cytosol. 6-methyl-trans-oct-2-enoyl-ACPNAD+ oxidoreductase (A-specific) (EC 1.3.1.9), encoded by ERR2221218.contigs.RAST.CDS.2575.
- 6-methyl-octanoyl-ACP + H+ + Malonyl-[acyl-carrier protein] -> 8-methyl-3-oxo-decanoyl-ACP + acyl carrier protein + CO2 in the cytosol. 6-methyl-octanoyl-ACPmalonyl-[acyl-carrier-protein] C-acyltransferase (decarboxylating) (EC 2.3.1.41), encoded by ERR2221218.contigs.RAST.CDS.2938 and ERR2221218.contigs.RAST.CDS.2934.
- 8-methyl-3-oxo-decanoyl-ACP + H+ + NADPH <-> 8-methyl-3-hydroxy-decanoyl-ACP + NADP+ in the cytosol. 8-methyl-3-oxo-decanoyl-ACPNADP+ oxidoreductase (EC 1.1.1.100), encoded by ERR2221218.contigs.RAST.CDS.896 or ERR2221218.contigs.RAST.CDS.2935.
- 8-methyl-3-hydroxy-decanoyl-ACP -> 8-methyl-trans-dec-2-enoyl-ACP + H2O in the cytosol. 8-methyl-3-hydroxy-decanoyl-ACP hydro-lyase (EC 4.2.1.59), no gene assigned.
- 8-methyl-trans-dec-2-enoyl-ACP + H+ + NADH -> 8-methyl-decanoyl-ACP + NAD+ in the cytosol. 8-methyl-trans-dec-2-enoyl-ACPNAD+ oxidoreductase (A-specific) (EC 1.3.1.9), encoded by ERR2221218.contigs.RAST.CDS.2575.
- 8-methyl-decanoyl-ACP + H+ + Malonyl-[acyl-carrier protein] -> 10-methyl-3-oxo-dodecanoyl-ACP + acyl carrier protein + CO2 in the cytosol. 8-methyl-decanoyl-ACPmalonyl-[acyl-carrier-protein] C-acyltransferase (decarboxylating) (EC 2.3.1.41), encoded by ERR2221218.contigs.RAST.CDS.2934 and ERR2221218.contigs.RAST.CDS.2938.
- 10-methyl-3-oxo-dodecanoyl-ACP + H+ + NADPH <-> 10-methyl-3-hydroxy-dodecanoyl-ACP + NADP+ in the cytosol. 10-methyl-3-oxo-dodecanoyl-ACPNADP+ oxidoreductase (EC 1.1.1.100), encoded by ERR2221218.contigs.RAST.CDS.896 or ERR2221218.contigs.RAST.CDS.2935.
- 10-methyl-3-hydroxy-dodecanoyl-ACP -> 10-methyl-trans-dodec-2-enoyl-ACP + H2O in the cytosol. 10-methyl-3-hydroxy-dodecanoyl-ACP hydro-lyase (EC 4.2.1.59), no gene assigned.
- 10-methyl-trans-dodec-2-enoyl-ACP + H+ + NADH -> 10-methyl-dodecanoyl-ACP + NAD+ in the cytosol. 10-methyl-trans-dodec-2-enoyl-ACPNAD+ oxidoreductase (A-specific) (EC 1.3.1.9), encoded by ERR2221218.contigs.RAST.CDS.2575.
- 4-methyl-pentanoyl-ACP + H+ + Malonyl-[acyl-carrier protein] -> 6-methyl-3-oxo-heptanoyl-ACP + acyl carrier protein + CO2 in the cytosol. 4-methyl-pentanoyl-ACPmalonyl-[acyl-carrier-protein] C-acyltransferase (decarboxylating) (EC 2.3.1.41), encoded by ERR2221218.contigs.RAST.CDS.2934 and ERR2221218.contigs.RAST.CDS.2938.
- 6-methyl-3-oxo-heptanoyl-ACP + H+ + NADPH <-> 6-methyl-3-hydroxy-heptanoyl-ACP + NADP+ in the cytosol. 6-methyl-3-oxo-heptanoyl-ACPNADP+ oxidoreductase (EC 1.1.1.100), encoded by ERR2221218.contigs.RAST.CDS.2935 or ERR2221218.contigs.RAST.CDS.896.
- Butyryl-ACP (n-C4:0ACP) + H+ + Malonyl-[acyl-carrier protein] -> 3-Oxohexanoyl-[acyl-carrier protein] + acyl carrier protein + CO2 in the cytosol. 3-oxoacyl-[acyl-carrier-protein] synthase (n-C6:0) (EC 2.3.1.41), encoded by ERR2221218.contigs.RAST.CDS.2938 and ERR2221218.contigs.RAST.CDS.2934.
- 3-Oxohexanoyl-[acyl-carrier protein] + H+ + NADPH <-> (R)-3-Hydroxyhexanoyl-[acyl-carrier protein] + NADP+ in the cytosol. 3-oxoacyl-[acyl-carrier-protein] reductase (n-C6:0) (EC 1.1.1.100), encoded by ERR2221218.contigs.RAST.CDS.2935 or ERR2221218.contigs.RAST.CDS.896.
- 6-methyl-heptanoyl-ACP + H+ + Malonyl-[acyl-carrier protein] -> 8-methyl-3-oxo-nonanoyl-ACP + acyl carrier protein + CO2 in the cytosol. 6-methyl-heptanoyl-ACPmalonyl-[acyl-carrier-protein] C-acyltransferase (decarboxylating) (EC 2.3.1.41), encoded by ERR2221218.contigs.RAST.CDS.2934 and ERR2221218.contigs.RAST.CDS.2938.
- 8-methyl-3-oxo-nonanoyl-ACP + H+ + NADPH <-> 8-methyl-3-hydroxy-nonanoyl-ACP + NADP+ in the cytosol. 8-methyl-3-oxo-nonanoyl-ACPNADP+ oxidoreductase (EC 1.1.1.100), encoded by ERR2221218.contigs.RAST.CDS.896 or ERR2221218.contigs.RAST.CDS.2935.
- H+ + Hexanoyl-ACP (n-C6:0ACP) + Malonyl-[acyl-carrier protein] -> 3-Oxooctanoyl-[acyl-carrier protein] + acyl carrier protein + CO2 in the cytosol. 3-oxoacyl-[acyl-carrier-protein] synthase (n-C8:0) (EC 2.3.1.41), encoded by ERR2221218.contigs.RAST.CDS.2938 and ERR2221218.contigs.RAST.CDS.2934.
- 3-Oxooctanoyl-[acyl-carrier protein] + H+ + NADPH <-> (R)-3-Hydroxyoctanoyl-[acyl-carrier protein] + NADP+ in the cytosol. 3-oxoacyl-[acyl-carrier-protein] reductase (n-C8:0) (EC 1.1.1.100), encoded by ERR2221218.contigs.RAST.CDS.2935 or ERR2221218.contigs.RAST.CDS.896.
- 8-methyl-nonanoyl-ACP + H+ + Malonyl-[acyl-carrier protein] -> 10-methyl-3-oxo-undecanoyl-ACP + acyl carrier protein + CO2 in the cytosol. 8-methyl-nonanoyl-ACPmalonyl-[acyl-carrier-protein] C-acyltransferase (decarboxylating) (EC 2.3.1.41), encoded by ERR2221218.contigs.RAST.CDS.2938 and ERR2221218.contigs.RAST.CDS.2934.
- 10-methyl-3-oxo-undecanoyl-ACP + H+ + NADPH <-> 10-methyl-3-hydroxy-undecanoyl-ACP + NADP+ in the cytosol. 10-methyl-3-oxo-undecanoyl-ACPNADP+ oxidoreductase (EC 1.1.1.100), encoded by ERR2221218.contigs.RAST.CDS.896 or ERR2221218.contigs.RAST.CDS.2935.
- Acetyl-ACP + H+ + Malonyl-[acyl-carrier protein] -> acyl carrier protein + Acetoacetyl-ACP + CO2 in the cytosol. beta-ketoacyl-ACP synthase (EC 2.3.1.41), encoded by ERR2221218.contigs.RAST.CDS.2938 and ERR2221218.contigs.RAST.CDS.2934.
- Acetoacetyl-ACP + H+ + NADPH <-> (3R)-3-Hydroxyacyl-[acyl-carrier protein] + NADP+ in the cytosol. 3-oxoacyl-[acyl-carrier-protein] reductase (n-C4:0) (EC 1.1.1.100), encoded by ERR2221218.contigs.RAST.CDS.896 or ERR2221218.contigs.RAST.CDS.2935.
- 10-methyl-trans-undec-2-enoyl-ACP + H+ + NADH -> 10-methyl-undecanoyl-ACP + NAD+ in the cytosol. 10-methyl-trans-undec-2-enoyl-ACPNAD+ oxidoreductase (A-specific) (EC 1.3.1.9), encoded by ERR2221218.contigs.RAST.CDS.2575.
- H+ + NADH + trans-Dodec-2-enoyl-[acyl-carrier protein] -> Dodecanoyl-ACP (n-C12:0ACP) + NAD+ in the cytosol. enoyl-[acyl-carrier-protein] reductase (NADH) (n-C12:0) (EC 1.3.1.9), encoded by ERR2221218.contigs.RAST.CDS.2575.
- 12-methyl-trans-tridec-2-enoyl-ACP + H+ + NADH -> 12-methyl-tridecanoyl-ACP + NAD+ in the cytosol. 12-methyl-trans-tridec-2-enoyl-ACPNAD+ oxidoreductase (A-specific) (EC 1.3.1.9), encoded by ERR2221218.contigs.RAST.CDS.2575.
- H+ + NADH + trans-Tetradec-2-enoyl-[acyl-carrier protein] -> Myristoyl-ACP (n-C14:0ACP) + NAD+ in the cytosol. enoyl-[acyl-carrier-protein] reductase (NADH) (n-C14:0) (EC 1.3.1.9), encoded by ERR2221218.contigs.RAST.CDS.2575.
- 14-methyl-trans-pentadec-2-enoyl-ACP + H+ + NADH -> 14-methyl-pentadecanoyl-ACP + NAD+ in the cytosol. 14-methyl-trans-pentadec-2-enoyl-ACPNAD+ oxidoreductase (A-specific) (EC 1.3.1.9), encoded by ERR2221218.contigs.RAST.CDS.2575.
- H+ + NADH + trans-Hexadec-2-enoyl-[acyl-carrier protein] -> NAD+ + Palmitoyl-ACP (n-C16:0ACP) in the cytosol. enoyl-[acyl-carrier-protein] reductase (NADH) (n-C16:0) (EC 1.3.1.9), encoded by ERR2221218.contigs.RAST.CDS.2575.
- H+ + NADH + trans-octadec-2-enoyl-[acyl-carrier protein] -> NAD+ + Octadecanoyl-ACP (n-C18:0ACP) in the cytosol. enoyl-[acyl-carrier-protein] reductase (NADH) (n-C18:0) (EC 1.3.1.9), encoded by ERR2221218.contigs.RAST.CDS.2575.
- But-2-enoyl-[acyl-carrier protein] + H+ + NADH -> Butyryl-ACP (n-C4:0ACP) + NAD+ in the cytosol. enoyl-[acyl-carrier-protein] reductase (NADH) (n-C4:0) (EC 1.3.1.9), encoded by ERR2221218.contigs.RAST.CDS.2575.
- 4-methyl-trans-pent-2-enoyl-ACP + H+ + NADH -> 4-methyl-pentanoyl-ACP + NAD+ in the cytosol. 4-methyl-trans-pent-2-enoyl-ACPNAD+ oxidoreductase (A-specific) (EC 1.3.1.9), encoded by ERR2221218.contigs.RAST.CDS.2575.
- H+ + NADH + trans-Hex-2-enoyl-[acyl-carrier protein] -> Hexanoyl-ACP (n-C6:0ACP) + NAD+ in the cytosol. enoyl-[acyl-carrier-protein] reductase (NADH) (n-C6:0) (EC 1.3.1.9), encoded by ERR2221218.contigs.RAST.CDS.2575.
- 6-methyl-trans-hept-2-enoyl-ACP + H+ + NADH -> 6-methyl-heptanoyl-ACP + NAD+ in the cytosol. 6-methyl-trans-hept-2-enoyl-ACPNAD+ oxidoreductase (A-specific) (EC 1.3.1.9), encoded by ERR2221218.contigs.RAST.CDS.2575.
- H+ + NADH + trans-Oct-2-enoyl-[acyl-carrier protein] -> NAD+ + Octanoyl-ACP (n-C8:0ACP) in the cytosol. enoyl-[acyl-carrier-protein] reductase (NADH) (n-C8:0) (EC 1.3.1.9), encoded by ERR2221218.contigs.RAST.CDS.2575.
- 8-methyl-trans-non-2-enoyl-ACP + H+ + NADH -> 8-methyl-nonanoyl-ACP + NAD+ in the cytosol. 8-methyl-trans-non-2-enoyl-ACPNAD+ oxidoreductase (A-specific) (EC 1.3.1.9), encoded by ERR2221218.contigs.RAST.CDS.2575.
- ATP + CoA + tetradecanoate (n-C14:0) -> AMP + Diphosphate + Tetradecanoyl-CoA (n-C14:0CoA) in the cytosol. Fatty-Acid- Coenzyme A Ligase (Tetradecanoate) (EC 6.2.1.3), encoded by ERR2221218.contigs.RAST.CDS.201.
- ATP + CoA + Hexadecanoate (n-C16:0) -> AMP + Palmitoyl-CoA (n-C16:0CoA) + Diphosphate in the cytosol. C160 Fatty Acid Activation (EC 6.2.1.3), encoded by ERR2221218.contigs.RAST.CDS.201.
- ATP + CoA + Hexadecenoate (n-C16:1) <-> AMP + Hexadecenoyl-CoA (n-C16:1CoA) + Diphosphate in the cytosol. Fatty-Acid- Coenzyme A Ligase (Hexadecenoate), encoded by ERR2221218.contigs.RAST.CDS.201.
- ATP + CoA + octadecanoate (n-C18:0) -> AMP + Diphosphate + Stearoyl-CoA (n-C18:0CoA) in the cytosol. C180 Fatty Acid Activation (EC 6.2.1.3), encoded by ERR2221218.contigs.RAST.CDS.201.
- ATP + CoA + octadecenoate (n-C18:1) -> AMP + Octadecenoyl-CoA (n-C18:1CoA) + Diphosphate in the cytosol. C181 Fatty Acid Activation (EC 6.2.1.3), encoded by ERR2221218.contigs.RAST.CDS.201.
- ATP + CoA + Fatty acid (Anteiso-C15:0) <-> fa4coa,Anteiso-C15:0 CoA Anteisopentadecanoyl-CoA + AMP + Diphosphate in the cytosol. fatty-acid--CoA ligase (ANTEISO15) (EC 6.2.1.3), encoded by ERR2221218.contigs.RAST.CDS.201.
- ATP + CoA + Fatty acid (Anteiso-C17:0) <-> fa12coa,Anteiso-C17:0 CoA Anteisoheptadecanoyl-CoA + AMP + Diphosphate in the cytosol. fatty-acid--CoA ligase (ANTEISO17) (EC 6.2.1.3), encoded by ERR2221218.contigs.RAST.CDS.201.
- ATP + CoA + Fatty acid (Iso-C14:0) <-> AMP + fa1coa,Iso-C14:0 CoA Isotetradecanoyl-CoA + Diphosphate in the cytosol. fatty-acid--CoA ligase (ISO14) (EC 6.2.1.3), encoded by ERR2221218.contigs.RAST.CDS.201.
- ATP + CoA + Fatty acid (Iso-C15:0) <-> AMP + fa3coa,Iso-C15:0 CoA Isopentadecanoyl-CoA + Diphosphate in the cytosol. fatty-acid--CoA ligase (ISO15) (EC 6.2.1.3), encoded by ERR2221218.contigs.RAST.CDS.201.
- ATP + CoA + Fatty acid (iso-C16:0) <-> AMP + fa6coa,Iso-C16:0 CoA Isohexadecanoyl-CoA + Diphosphate in the cytosol. fatty-acid--CoA ligase (ISO16) (EC 6.2.1.3), encoded by ERR2221218.contigs.RAST.CDS.201.
- ATP + CoA + Fatty acid (Iso-C17:0) <-> AMP + fa11coa, Iso-C17:0 CoA Isoheptadecanoyl-CoA + Diphosphate in the cytosol. fatty-acid--CoA ligase (ISO17) (EC 6.2.1.3), encoded by ERR2221218.contigs.RAST.CDS.201.

Genes: ERR2221218.contigs.RAST.CDS.896, ERR2221218.contigs.RAST.CDS.2935, ERR2221218.contigs.RAST.CDS.2938, ERR2221218.contigs.RAST.CDS.2934, ERR2221218.contigs.RAST.CDS.2575, ERR2221218.contigs.RAST.CDS.201